Bacterial secretion system - Acetobacter sp. JWB
KEGG pathway acet03070
Organism: Acetobacter sp. JWB (Prokaryotes > Bacteria > Alphaproteobacteria > Acetobacter)
Genes are placed on KEGG's reference pathway by orthology. The organism may not use every step.
Class: Environmental Information Processing > Membrane transport

[Genes]
  DS739_06450: secretion protein [K12340]
  DS739_11900: HlyD family type I secretion periplasmic adaptor subunit [K11003]
  DS739_11905: peptidase domain-containing ABC transporter [K11004]
  secD (DS739_05535): protein translocase subunit SecD [K03072]
  secF (DS739_05530): protein translocase subunit SecF [K03074]
  DS739_00655: preprotein translocase subunit SecE [K03073]
  secG (DS739_06365): preprotein translocase subunit SecG [K03075]
  DS739_04990: preprotein translocase subunit SecY [K03076]
  yajC (DS739_09150): preprotein translocase subunit YajC [K03210]
  DS739_03545: membrane protein insertase YidC [K03217]
  DS739_12760: preprotein translocase subunit SecA [K03070; EC 7.4.2.8]
  DS739_11990: signal recognition particle-docking protein FtsY [K03110]
  DS739_10615: protein-export chaperone SecB [K03071]
  DS739_04185: protein-export chaperone SecB [K03071]
  DS739_08725: signal recognition particle protein [K03106; EC 3.6.5.4]
  DS739_03875: twin-arginine translocase TatA/TatE family subunit [K03116]
  tatB (DS739_10380): twin-arginine translocase subunit TatB [K03117]
  tatC (DS739_10375): twin-arginine translocase subunit TatC [K03118]
